Isopentenyl diphosphate biosynthesis via DXP pathway in Stieleria marina

Class: Isoprenoid biosynthesis. Proteins placed by automatic annotation (unreviewed entries).

Sub-pathway: isopentenyl diphosphate from 1-deoxy-D-xylulose 5-phosphate
Step 1 of 6: 1-deoxy-D-xylulose-5-phosphate reductoisomerase (EC 1.1.1.267). Genes: dxr (K239x_47790, A0A517P062)
  2-C-methyl-D-erythritol 4-phosphate + NADP(+) = 1-deoxy-D-xylulose 5-phosphate + NADPH + H(+) [RHEA:13717]
Step 2 of 6: 2-C-methyl-D-erythritol 4-phosphate cytidylyltransferase (EC 2.7.7.60). Genes: ispD (K239x_19800, A0A517NSB5)
  2-C-methyl-D-erythritol 4-phosphate + CTP + H(+) = 4-CDP-2-C-methyl-D-erythritol + diphosphate [RHEA:13429]
Step 3 of 6: 4-(cytidine 5'-diphospho)-2-C-methyl-D-erythritol kinase (EC 2.7.1.148). Genes: ispE (K239x_56730, A0A517P2R2)
  4-CDP-2-C-methyl-D-erythritol + ATP = 4-CDP-2-C-methyl-D-erythritol 2-phosphate + ADP + H(+) [RHEA:18437]
Step 4 of 6: 2-C-methyl-D-erythritol 2,4-cyclodiphosphate synthase (EC 4.6.1.12). Genes: ispF (K239x_04150, A0A517NMW3)
  4-CDP-2-C-methyl-D-erythritol 2-phosphate = 2-C-methyl-D-erythritol 2,4-cyclic diphosphate + CMP [RHEA:23864]
Step 5 of 6: (E)-4-hydroxy-3-methylbut-2-enyl-diphosphate synthase (flavodoxin) (EC 1.17.7.3). Genes: ispG (K239x_23340, A0A517NTC6)
  (2E)-4-hydroxy-3-methylbut-2-enyl diphosphate + oxidized [flavodoxin] + H2O + 2 H(+) = 2-C-methyl-D-erythritol 2,4-cyclic diphosphate + reduced [flavodoxin] [RHEA:43604]
Step 6 of 6: 4-hydroxy-3-methylbut-2-enyl diphosphate reductase (EC 1.17.7.4). Genes: ispH_1 (K239x_07430, A0A517NNU5), ispH_2 (K239x_11730, A0A517NQ29)
  dimethylallyl diphosphate + 2 oxidized [2Fe-2S]-[ferredoxin] + H2O = (2E)-4-hydroxy-3-methylbut-2-enyl diphosphate + 2 reduced [2Fe-2S]-[ferredoxin] + 2 H(+) [RHEA:24825]
  isopentenyl diphosphate + 2 oxidized [2Fe-2S]-[ferredoxin] + H2O = (2E)-4-hydroxy-3-methylbut-2-enyl diphosphate + 2 reduced [2Fe-2S]-[ferredoxin] + 2 H(+) [RHEA:24488]
